MapMan bin: Phytohormone action > gibberellin > biosynthesis > ent-kaurenoic acid oxidase
Species: Panicum hallii
Database: MapMan bin assignment (PLAZA 5.0)
Identifier: 11.6.1.4
Parent bin: Phytohormone action > gibberellin > biosynthesis

Genes assigned to this bin (2):
- Pahal.4G106200
- Pahal.4G105800
